Ligand: PLG
Organism: Gallus gallus

Receptors in cell-cell communication lists:
1. ANXA2 (Annexin A2): listed by ConnectomeDB2025; inferred from the human pair; PMID 12724354
2. ENO1 (Alpha-enolase): listed by ConnectomeDB2025; inferred from the human pair; PMID 19182206
3. F2RL1: listed by ConnectomeDB2025; inferred from the human pair; PMID 10978167
4. F3: listed by ConnectomeDB2025; inferred from the human pair; PMID 9490681
5. IGF2R: listed by ConnectomeDB2025; inferred from the human pair; PMID 12189157, 21273553
6. ITGA9: listed by ConnectomeDB2025; inferred from the human pair; PMID 15247268
7. ITGAD: listed by ConnectomeDB2025; inferred from the human pair; PMID 16403785
8. ITGB1 (Integrin beta-1): listed by ConnectomeDB2025; inferred from the human pair; PMID 15247268
9. ITGB2: listed by ConnectomeDB2025; inferred from the human pair; PMID 16403785
10. LRP2: listed by ConnectomeDB2025; inferred from the human pair; PMID 10073957
11. MELTF: listed by ConnectomeDB2025; inferred from the human pair; PMID 15936756
12. TREM2: listed by ConnectomeDB2025; inferred from the human pair; PMID 27477018